Organism: Halobacillus alkaliphilus. Proteins placed by automatic annotation (unreviewed entries).

Sub-pathway: (S)-dihydroorotate from bicarbonate
Step 1 of 3: carbamoyl-phosphate synthase (glutamine-hydrolyzing) (EC 6.3.5.5); glutaminase (EC 3.5.1.2). Genes: carA (SAMN05216353_110102, A0A1I2LWH4), carA (SAMN05216353_12918, A0A1I2Q4L2)
  hydrogencarbonate + L-glutamine + 2 ATP + H2O = carbamoyl phosphate + L-glutamate + 2 ADP + phosphate + 2 H(+) [RHEA:18633]
  L-glutamine + H2O = L-glutamate + NH4(+) [RHEA:15889]
Step 1 of 3: carbamoyl-phosphate synthase (glutamine-hydrolyzing) (EC 6.3.5.5); carbamoyl-phosphate synthase (ammonia) (EC 6.3.4.16). Genes: carB (SAMN05216353_12919, A0A1I2Q4H8)
  hydrogencarbonate + L-glutamine + 2 ATP + H2O = carbamoyl phosphate + L-glutamate + 2 ADP + phosphate + 2 H(+) [RHEA:18633]
  hydrogencarbonate + NH4(+) + 2 ATP = carbamoyl phosphate + 2 ADP + phosphate + 2 H(+) [RHEA:18029]
Step 2 of 3: aspartate carbamoyltransferase (EC 2.1.3.2). Genes: pyrB (SAMN05216353_12916, A0A1I2QBS6)
  carbamoyl phosphate + L-aspartate = N-carbamoyl-L-aspartate + phosphate + H(+) [RHEA:20013]
Step 3 of 3: dihydroorotase (EC 3.5.2.3). Genes: pyrC (SAMN05216353_12917, A0A1I2Q6H6)
  (S)-dihydroorotate + H2O = N-carbamoyl-L-aspartate + H(+) [RHEA:24296]

Sub-pathway: orotate from (S)-dihydroorotate (NAD(+) route)
Step 1 of 1: dihydroorotate dehydrogenase (NAD(+)) (EC 1.3.1.14). Genes: pyrD (SAMN05216353_12921, A0A1I2QAN3)
  (S)-dihydroorotate + NAD(+) = orotate + NADH + H(+) [RHEA:13513]
  (S)-dihydroorotate + A = orotate + AH2 [RHEA:18073]

Sub-pathway: UMP from orotate
Step 1 of 2: orotate phosphoribosyltransferase (EC 2.4.2.10). Genes: pyrE (SAMN05216353_12923, A0A1I2QC64)
  orotidine 5'-phosphate + diphosphate = orotate + 5-phospho-alpha-D-ribose 1-diphosphate [RHEA:10380]
Step 2 of 2: orotidine-5'-phosphate decarboxylase (EC 4.1.1.23). Genes: pyrF (SAMN05216353_12922, A0A1I2Q4D8)
  orotidine 5'-phosphate + H(+) = UMP + CO2 [RHEA:11596]

Not placed at a step:
Other members. Genes: pyrK (SAMN05216353_12920, A0A1I2Q6N5)

Pathway: UMP biosynthesis via de novo pathway (pyrimidine metabolism) in Halobacillus alkaliphilus.
